A KEGG organism pathway
Organism: Shouchella lehensis (Prokaryotes > Bacteria > Bacilli > Shouchella)
Projected from a reference pathway through KEGG orthologs, so not all of it need apply to this organism.

Reaction sequence 1
1) Phosphatidate => CDP-diacylglycerol. CTP + Phosphatidate <=> Diphosphate + CDP-diacylglycerol (R01799, EC 2.7.7.41). Catalysed by phosphatidate cytidylyltransferase: BleG1_2224.
2) CDP-diacylglycerol => Phosphatidylserine. CDP-diacylglycerol + L-Serine <=> CMP + Phosphatidylserine (R01800, EC 2.7.8.8). Catalysed by CDP-diacylglycerol---serine O-phosphatidyltransferase: BleG1_1430.
3) Phosphatidylserine => Phosphatidylethanolamine. Phosphatidylserine <=> Phosphatidylethanolamine + CO2 (R02055, EC 4.1.1.65). Catalysed by phosphatidylserine decarboxylase: BleG1_1431.

Further reactions
  1,2-Diacyl-sn-glycerol => Phosphatidate. ATP + 1,2-Diacyl-sn-glycerol <=> ADP + Phosphatidate (R02240, EC 2.7.1.107). Catalysed by diacylglycerol kinase (ATP): BleG1_1050.
  sn-Glycero-3-phosphocholine => sn-Glycerol 3-phosphate + Choline. sn-Glycero-3-phosphocholine + H2O <=> Choline + sn-Glycerol 3-phosphate (R01030, EC 3.1.4.46). Catalysed by glycerophosphoryl diester phosphodiesterase: BleG1_1261, BleG1_0297.
  sn-Glycerol 3-phosphate <=> Glycerone phosphate. sn-Glycerol 3-phosphate + NAD+ <=> Glycerone phosphate + NADH + H+ (R00842, EC 1.1.1.94). Catalysed by glycerol-3-phosphate dehydrogenase (NAD(P)+): BleG1_2042.
  1-Acyl-sn-glycerol 3-phosphate => Phosphatidate. Phosphatidate + CoA <=> 1-Acyl-sn-glycerol 3-phosphate + Acyl-CoA (R02241, EC 2.3.1.51). Catalysed by 1-acyl-sn-glycerol-3-phosphate acyltransferase: BleG1_2047.
  Glycerone phosphate => sn-Glycerol 1-phosphate. sn-Glycerol 1-phosphate + NAD+ <=> Glycerone phosphate + NADH + H+ (R05679, EC 1.1.1.261). Catalysed by glycerol-1-phosphate dehydrogenase [NAD(P)+]: BleG1_1666.
  sn-Glycerol 1-phosphate => Heptaprenylglyceryl phosphate. sn-Glycerol 1-phosphate + all-trans-Heptaprenyl diphosphate <=> Heptaprenylglyceryl phosphate + Diphosphate (R12699, EC 2.5.1.-). Catalysed by heptaprenylglyceryl phosphate synthase: BleG1_1040.
  Heptaprenylglycerol => Diacetylheptaprenylglycerol. Heptaprenylglycerol + 2 Acetyl-CoA <=> Diacetylheptaprenylglycerol + 2 CoA (R12701, EC 2.3.1.-). Catalysed by heptaprenylglycerol acetyltransferase: BleG1_3020.
  Glycerone phosphate => sn-Glycerol 1-phosphate. sn-Glycerol 1-phosphate + NADP+ <=> Glycerone phosphate + NADPH + H+ (R05680, EC 1.1.1.261). Catalysed by glycerol-1-phosphate dehydrogenase [NAD(P)+]: BleG1_1666.
  sn-Glycerol 3-phosphate <=> Glycerone phosphate. sn-Glycerol 3-phosphate + NADP+ <=> Glycerone phosphate + NADPH + H+ (R00844, EC 1.1.1.94). Catalysed by glycerol-3-phosphate dehydrogenase (NAD(P)+): BleG1_2042.
  sn-Glycerol 3-phosphate <=> Glycerone phosphate. sn-Glycerol 3-phosphate + FAD <=> Glycerone phosphate + FADH2 (R00848, EC 1.1.5.3). Catalysed by glycerol-3-phosphate dehydrogenase: BleG1_3883, BleG1_1147, BleG1_1312.
  sn-Glycerol 3-phosphate => CDP-glycerol. CTP + sn-Glycerol 3-phosphate <=> Diphosphate + CDP-glycerol (R00856, EC 2.7.7.39). Catalysed by glycerol-3-phosphate cytidylyltransferase: BleG1_3072.
  sn-Glycerol 3-phosphate => 1-Acyl-sn-glycerol 3-phosphate. Acyl phosphate + sn-Glycerol 3-phosphate <=> 1-Acyl-sn-glycerol 3-phosphate + Orthophosphate (R12241, EC 2.3.1.275). Catalysed by acyl phosphate:glycerol-3-phosphate acyltransferase: BleG1_2043.
  sn-Glycero-3-phosphoethanolamine => Ethanolamine + sn-Glycerol 3-phosphate. sn-Glycero-3-phosphoethanolamine + H2O <=> Ethanolamine + sn-Glycerol 3-phosphate (R01470, EC 3.1.4.46). Catalysed by glycerophosphoryl diester phosphodiesterase: BleG1_1261, BleG1_0297.
  CDP-diacylglycerol => Phosphatidylglycerophosphate. CDP-diacylglycerol + sn-Glycerol 3-phosphate <=> CMP + Phosphatidylglycerophosphate (R01801, EC 2.7.8.5). Catalysed by CDP-diacylglycerol---glycerol-3-phosphate 3-phosphatidyltransferase: BleG1_2190.
  Phosphatidylglycerol => Cardiolipin. 2 Phosphatidylglycerol <=> Cardiolipin + Glycerol (R07390, EC 2.7.8.-). Catalysed by cardiolipin synthase A/B: BleG1_3752, BleG1_2096.
  Phosphatidylglycerol => Cardiolipin. Phosphatidylglycerol + Phosphatidylethanolamine <=> Cardiolipin + Ethanolamine (R11062, EC 2.7.8.-). Catalysed by cardiolipin synthase C: BleG1_0241.

Other genes on the map
  BleG1_2791: phospholipase [K01048; EC 3.1.1.5]

This pathway is Glycerophospholipid metabolism - Shouchella lehensis.
KEGG pathway ble00564
Class: Metabolism > Lipid metabolism

Modules complete in this genome
  Phosphatidylethanolamine (PE) biosynthesis, PA => PS => PE (M00093)
